2025884.3 (emmamglass/ProbioticsAndWomensHealth): Pyruvate metabolism
Organism: Aggregatibacter kilianii
10 reactions and 17 genes.
The model file names no subsystems; reactions are grouped by the subsystem or pathway that their identifiers have in BiGG, VMH, KEGG or MetaCyc, so a group may be only a fragment of its pathway.
Identifiers like aap:NT05HA_0407 are KEGG genes, often of other species, which seem to stand in for this genome's matching genes.

- (R)-S-Lactoylglutathione + H2O <=> GSH + H+ + D-Lactate in the cytosol. Glyoxalase Ii (EC 3.1.2.6), encoded by aap:NT05HA_0407 or carc:NY10_1788 or aap:NT05HA_0436 or got:AXE85_06925.
- (R)-S-Lactoylglutathione <=> GSH + 2-Oxopropanal in the cytosol. (R)-S-Lactoylglutathione methylglyoxal-lyase (isomerizing) (EC 4.4.1.5), encoded by aseg:NCTC10977_01889.
- D-Lactate + NAD <=> NADH + Pyruvate + H+ in the cytosol. D-Lactate Dehydrogenase (EC 1.1.1.28), encoded by aaz:ADJ80_07155 or aap:NT05HA_1399.
- CoA + Pyruvate <=> Acetyl-CoA + Formate in the cytosol. Pyruvate Formate Lyase (EC 2.3.1.54), encoded by adp:NCTC12871_00370 or aseg:NCTC10977_00028.
- L-Lactate + 2 Cytochrome c3+ <=> Pyruvate + 2 H+ + 2 Cytochrome c2+ in the cytosol. L-Lactate Dehydrogenase (Ferricytochrome) (EC 1.1.2.3), encoded by aaz:ADJ80_02760.
- NTP + Pyruvate <=> NDP + Phosphoenolpyruvate + H+ in the cytosol. NTP:pyruvate O2-phosphotransferase (EC 2.7.1.40), encoded by aaz:ADJ80_08300.
- H2O + CO2 + Phosphoenolpyruvate <=> Phosphate + Oxaloacetate + H+ in the cytosol. Phosphoenolpyruvate Carboxylase (EC 4.1.1.31), encoded by aap:NT05HA_0902.
- Oxaloacetate + H+ => CO2 + Pyruvate in the cytosol. Oxaloacetate Carboxy-Lyase (Pyruvate-Forming) (EC 1.1.1.38, 1.1.1.40, 4.1.1.112), encoded by aaz:ADJ80_08260 or aaz:ADJ80_08265.
- NADP + L-Malate <=> NADPH + CO2 + Pyruvate in the cytosol. Malate Dehydrogenase (Oxaloacetate Decarboxylating) (Nadp+) (EC 1.1.1.40), encoded by aaz:ADJ80_04655.
- Acetylphosphate + H2O => Phosphate + Acetate + H+ in the cytosol. Acylphosphatase (EC 3.6.1.7), encoded by tna:CTN_1147 or aaz:ADJ80_06535.

Genes: adp:NCTC12871_00370, aseg:NCTC10977_00028, aaz:ADJ80_07155, aap:NT05HA_1399, aap:NT05HA_0407, carc:NY10_1788, aap:NT05HA_0436, got:AXE85_06925, tna:CTN_1147, aaz:ADJ80_06535, aaz:ADJ80_02760, aseg:NCTC10977_01889, aaz:ADJ80_08300, aaz:ADJ80_08260, aaz:ADJ80_08265, aap:NT05HA_0902, aaz:ADJ80_04655